A KEGG organism pathway
Organism: Ptychodera flava (Eukaryotes > Animals > other Deuterostomes > Hemichordates)
The steps and any description are KEGG's general ones. This genome's genes are matched to them by orthology.

Genes:
  139131616: E3 ubiquitin-protein ligase RBX1 [K03868; EC 2.3.2.32]
  139118766: cullin-4A-like [K10609]
  139129706: DNA damage-binding protein 1-like [K10610]
  139130948: LOW QUALITY PROTEIN: DNA damage-binding protein 1-like [K10610]
  139137607: DNA damage-binding protein 2-like isoform X1 [K10140]
  139137611: DNA damage-binding protein 2-like isoform X1 [K10140]
  139135735: DNA repair protein complementing XP-C cells-like [K10838]
  139138594: UV excision repair protein RAD23 homolog B-like [K10839]
  139131127: uncharacterized protein [K10840]
  139138997: LOW QUALITY PROTEIN: DNA excision repair protein ERCC-8-like [K10570]
  139151332: DNA excision repair protein ERCC-6-like [K10841]
  139120734: UV-stimulated scaffold protein A-like isoform X1 [K23720]
  139118759: DNA-directed RNA polymerase II subunit RPB1-like [K03006; EC 2.7.7.6]
  139120881: DNA-directed RNA polymerase II subunit RPB2 isoform X1 [K03010; EC 2.7.7.6]
  139147254: DNA-directed RNA polymerase II subunit RPB3-like [K03011]
  139137522: DNA-directed RNA polymerase II subunit RPB4-like [K03012]
  139137535: DNA-directed RNA polymerase II subunit RPB4-like [K03012]
  139138607: DNA-directed RNA polymerases I, II, and III subunit RPABC1 [K03013]
  139133494: DNA-directed RNA polymerases I, II, and III subunit RPABC2-like [K03014]
  139149967: DNA-directed RNA polymerase II subunit RPB7 [K03015]
  139129699: DNA-directed RNA polymerases I, II, and III subunit RPABC3-like [K03016]
  139150064: DNA-directed RNA polymerase II subunit RPB9-like [K03017]
  139145285: DNA-directed RNA polymerase II subunit RPB11-a [K03008]
  139145824: DNA-directed RNA polymerase II subunit GRINL1A-like [K21987]
  139121561: cyclin-dependent kinase 7-like [K02202; EC 2.7.11.22, 2.7.11.23]
  139149116: CDK-activating kinase assembly factor MAT1-like [K10842]
  139123513: cyclin-H-like isoform X1 [K06634]
  139123787: cyclin-H-like [K06634]
  139123788: LOW QUALITY PROTEIN: cyclin-H-like [K06634]
  139140426: general transcription and DNA repair factor IIH helicase/translocase subunit XPB-like [K10843; EC 5.6.2.4]
  139150143: general transcription and DNA repair factor IIH helicase subunit XPD-like [K10844; EC 5.6.2.3]
  139140401: general transcription factor IIH subunit 1-like [K03141]
  139136804: general transcription factor IIH subunit 2-like [K03142]
  139136805: general transcription factor IIH subunit 2-like [K03142]
  139145093: general transcription factor IIH subunit 3-like isoform X1 [K03143]
  139152758: general transcription factor IIH subunit 4-like [K03144]
  139122019: DNA repair protein complementing XP-A cells homolog [K10847]
  139145249: replication protein A 70 kDa DNA-binding subunit-like [K07466]
  139133616: replication protein A 32 kDa subunit-like [K10739]
  139139976: replication protein A 14 kDa subunit-like [K10740]
  139138163: DNA repair endonuclease XPF-like isoform X1 [K10848; EC 3.1.-.-]
  139150865: DNA excision repair protein ERCC-1-like [K10849]
  139132158: LOW QUALITY PROTEIN: DNA polymerase delta catalytic subunit-like [K02327; EC 2.7.7.7]
  139151891: DNA polymerase delta subunit 2-like isoform X1 [K02328]
  139118533: DNA polymerase delta subunit 3-like [K03504]
  139126270: DNA polymerase epsilon catalytic subunit A-like isoform X1 [K02324; EC 2.7.7.7]
  139143644: DNA polymerase epsilon subunit 2-like [K02325; EC 2.7.7.7]
  139114582: DNA polymerase epsilon subunit 3-like [K02326; EC 2.7.7.7]
  139138654: DNA polymerase epsilon subunit 4-like [K03506; EC 2.7.7.7]
  139122593: uncharacterized protein [K04802]
  139115339: replication factor C subunit 1-like isoform X1 [K10754]
  139118834: replication factor C subunit 4-like [K10755]
  139145901: replication factor C subunit 2-like [K10755]
  139145937: replication factor C subunit 2-like [K10755]
  139131325: replication factor C subunit 3-like [K10756]
  139145833: replication factor C subunit 5-like isoform X1 [K10756]
  139151915: DNA ligase 1-like isoform X1 [K10747; EC 6.5.1.1, 6.5.1.6, 6.5.1.7]

The pathway described above: Nucleotide excision repair - Ptychodera flava
KEGG pathway pfll03420
Class: Genetic Information Processing > Replication and repair

Nucleotide excision repair (NER) is a mechanism to recognize and repair bulky DNA damage caused by compounds, environmental carcinogens, and exposure to UV-light. In humans hereditary defects in the NER pathway are linked to at least three diseases: xeroderma pigmentosum (XP), Cockayne syndrome (CS), and trichothiodystrophy (TTD). The repair of damaged DNA involves at least 30 polypeptides within two different sub-pathways of NER known as transcription-coupled repair (TCR-NER) and global genome repair (GGR-NER). TCR refers to the expedited repair of lesions located in the actively transcribed strand of genes by RNA polymerase II (RNAP II). In GGR-NER the first step of damage recognition involves XPC-hHR23B complex together with XPE complex (in prokaryotes, uvrAB complex). The following steps of GGR-NER and TCR-NER are similar.
